Glycerophospholipid metabolism in Leekyejoonella antrihumi

Class: Membrane lipid metabolism. Proteins placed by automatic annotation (unreviewed entries).

Member: glycerol-3-phosphate dehydrogenase [NAD(P)(+)] (EC 1.1.1.94); glycerol-3-phosphate dehydrogenase (NAD(+)) (EC 1.1.1.8). Genes: gpsA (FGL98_12820, A0A563DZK7)
  sn-glycerol 3-phosphate + NAD(+) = dihydroxyacetone phosphate + NADH + H(+) [RHEA:11092]
  sn-glycerol 3-phosphate + NADP(+) = dihydroxyacetone phosphate + NADPH + H(+) [RHEA:11096]
